Murein Recycling in Actinopolyspora xinjiangensis DSM 46732
Subsystem of EMBL GEMs Actinopolyspora xinjiangensis DSM 46732, a genome-scale metabolic model of Actinopolyspora xinjiangensis DSM 46732. It holds 22 reactions and 11 genes.
The model file names no subsystems; reactions are grouped by the subsystem or pathway that their identifiers have in BiGG, VMH, KEGG or MetaCyc, so a group may be only a fragment of its pathway.

reaction | equation | compartment | EC | gene rule | PMID
ALAALAD: D-alanine-D-alanine dipeptidase | D-Alanyl-D-alanine + H2O → 2 D-Alanine | cytosol | 3.4.13.22 | WP_092598403.1 | -
MDDEP1pp: Murein D,D-endopeptidase (murein4px4p) (periplasm) | H2O + Two disacharide linked murein units, tetrapeptide corsslinked tetrapeptide (A2pm->D-ala) (middle of chain) → Two linked disacharide tetrapeptide murein units (uncrosslinked, middle of chain) | periplasm | - | WP_092600462.1 | -
MLTGY1pp: Murein lytic transglycosylase (murein4p4p) (periplasm) | Two linked disacharide tetrapeptide murein units (uncrosslinked, middle of chain) → 2 N-Acetyl-D-glucosamine(anhydrous)N-Acetylmuramyl-tetrapeptide | periplasm | - | - | -
AGM4Pt2pp: GlcNAc-anhMurNAc tetrapeptide transport in via proton symport (periplasm) | N-Acetyl-D-glucosamine(anhydrous)N-Acetylmuramyl-tetrapeptide [periplasm] + H+ [periplasm] → N-Acetyl-D-glucosamine(anhydrous)N-Acetylmuramyl-tetrapeptide [cytosol] + H+ [cytosol] | several | - | - | -
AGM4PA: N-Acetyl-D-glucosamine(anhydrous)N-Acetylmuramyl-tetrapeptide amidase | N-Acetyl-D-glucosamine(anhydrous)N-Acetylmuramyl-tetrapeptide + H2O → L-alanine-D-glutamate-meso-2,6-diaminoheptanedioate-D-alanine + N-Acetyl-D-glucosamine(anhydrous)N-Acetylmuramic acid | cytosol | - | WP_092597529.1 | -
4PCP: Tetrapeptide L,D-carboxypeptidase | L-alanine-D-glutamate-meso-2,6-diaminoheptanedioate-D-alanine + H2O → L-alanine-D-glutamate-meso-2,6-diaminoheptanedioate + D-Alanine | cytosol | - | WP_092603860.1 | -
UM3PL: UDP-N-acetylmuramate:L-alanyl-gamma-D-glutamyl-meso-diaminopimelate ligase | L-alanine-D-glutamate-meso-2,6-diaminoheptanedioate + ATP + UDP-N-acetylmuramate → ADP + H+ + Phosphate + UDP-N-acetylmuramoyl-L-alanyl-D-gamma-glutamyl-meso-2,6-diaminopimelate | cytosol | - | - | -
AGMH: N-Acetyl-D-glucosamine(anhydrous)N-Acetylmuramyl beta -1,4-N-acetylglucosaminidase | N-Acetyl-D-glucosamine(anhydrous)N-Acetylmuramic acid + H2O → N-Acetyl-D-glucosamine + 1,6-anhydrous-N-Acetylmuramate | cytosol | - | WP_092604429.1 | -
ACGAMK: N-acetylglucosamine kinase | N-Acetyl-D-glucosamine + ATP → N-Acetyl-D-glucosamine 6-phosphate + ADP + H+ | cytosol | 2.7.1.59 | - | -
ANHMK: 1,6-anhydrous-N-Acetylmuramate kinase | 1,6-anhydrous-N-Acetylmuramate + ATP + H2O → N-acetylmuramate 6-phosphate + ADP + H+ | cytosol | - | WP_092600547.1 | -
AGM4PCP: N-Acetyl-D-glucosamine(anhydrous)N-Acetylmuramyl-tetrapeptide L,D-carboxypeptidase | N-Acetyl-D-glucosamine(anhydrous)N-Acetylmuramyl-tetrapeptide + H2O → D-Alanine + N-Acetyl-D-glucosamine(anhydrous)N-Acetylmuramyl-tripeptide | cytosol | - | WP_092603860.1 | -
AGM3PA: N-Acetyl-D-glucosamine(anhydrous)N-Acetylmuramyl-tripeptide amidase | N-Acetyl-D-glucosamine(anhydrous)N-Acetylmuramyl-tripeptide + H2O → L-alanine-D-glutamate-meso-2,6-diaminoheptanedioate + N-Acetyl-D-glucosamine(anhydrous)N-Acetylmuramic acid | cytosol | - | WP_092597529.1 | -
AGM3PH: N-Acetyl-D-glucosamine(anhydrous)N-Acetylmuramyl-tripeptide beta -1,4-N-acetylglucosaminidase | N-Acetyl-D-glucosamine(anhydrous)N-Acetylmuramyl-tripeptide + H2O → N-Acetyl-D-glucosamine + 1,6-anhydrous-N-Acetylmuramyl-tripeptide | cytosol | - | WP_092604429.1 | -
AM3PA: Anhydrous-N-Acetylmuramyl-tripeptide amidase | 1,6-anhydrous-N-Acetylmuramyl-tripeptide + H2O → L-alanine-D-glutamate-meso-2,6-diaminoheptanedioate + 1,6-anhydrous-N-Acetylmuramate | cytosol | - | WP_092597529.1 | -
AGM4PH: N-Acetyl-D-glucosamine(anhydrous)N-Acetylmuramyl-tetrapeptide beta -1,4-N-acetylglucosaminidase | N-Acetyl-D-glucosamine(anhydrous)N-Acetylmuramyl-tetrapeptide + H2O → N-Acetyl-D-glucosamine + 1,6-anhydrous-N-Acetylmuramyl-tetrapeptide | cytosol | - | WP_092604429.1 | -
AM4PA: Anhydrous-N-Acetylmuramyl-tetrapeptide amidase | 1,6-anhydrous-N-Acetylmuramyl-tetrapeptide + H2O → L-alanine-D-glutamate-meso-2,6-diaminoheptanedioate-D-alanine + 1,6-anhydrous-N-Acetylmuramate | cytosol | - | WP_092597529.1 | -
AM4PCP: Anhydrous-N-Acetylmuramyl-tetrapeptide L,D-carboxypeptidase | 1,6-anhydrous-N-Acetylmuramyl-tetrapeptide + H2O → D-Alanine + 1,6-anhydrous-N-Acetylmuramyl-tripeptide | cytosol | - | WP_092603860.1 | -
MDDEP3pp: Murein D,D-endopeptidase (murein5px4p) (periplasm) | H2O + Two disacharide linked murein units, pentapeptide crosslinked tetrapeptide (A2pm->D-ala) (middle of chain) → Two linked disacharide pentapeptide and tetrapeptide murein units (uncrosslinked, middle of chain) | periplasm | - | WP_092600462.1 | -
MLDEP2pp: Murein L,D-endopeptidase (murein5px3p) (periplasm) | H2O + Two disacharide linked murein units, pentapeptide corsslinked tripeptide (A2pm->A2pm) (middle of chain) → Two linked disacharide pentapeptide and tripeptide murein units (uncrosslinked, middle of chain) | periplasm | - | WP_092599898.1 or WP_092603010.1 or WP_092603012.1 or WP_092603497.1 or WP_092604521.1 | -
MLTGY2pp: Murein lytic transglycosylase (murein4p3p) (periplasm) | Two linked disacharide tetrapeptide and tripeptide murein units (uncrosslinked, middle of chain) → N-Acetyl-D-glucosamine(anhydrous)N-Acetylmuramyl-tripeptide + N-Acetyl-D-glucosamine(anhydrous)N-Acetylmuramyl-tetrapeptide | periplasm | - | - | -
AGM3PApp: N-Acetyl-D-glucosamine(anhydrous)N-Acetylmuramyl-tripeptide amidase (periplasm) | N-Acetyl-D-glucosamine(anhydrous)N-Acetylmuramyl-tripeptide + H2O → L-alanine-D-glutamate-meso-2,6-diaminoheptanedioate + N-Acetyl-D-glucosamine(anhydrous)N-Acetylmuramic acid | periplasm | - | WP_092597529.1 | -
3PEPTabcpp: Tripeptide (LalaDgluMdap) transport via ABC system (periplasm) | ATP [cytosol] + H2O [cytosol] + L-alanine-D-glutamate-meso-2,6-diaminoheptanedioate [periplasm] → L-alanine-D-glutamate-meso-2,6-diaminoheptanedioate [cytosol] + ADP [cytosol] + H+ [cytosol] + Phosphate [cytosol] | several | - | - | -